Organism: Chara braunii
Source: MapMan bin assignment (PLAZA 5.0)

Genes assigned to this bin (1):
- CBR_g29722

MapMan bin: Protein homeostasis > ubiquitin-proteasome system > ubiquitin-fold protein conjugation > Cullin-based ubiquitylation complexes > CUL4-DDB1 E3 ubiquitin ligase complexes > substrate adaptor activities > substrate adaptor (OZS3)
Identifier: 19.2.2.8.3.4.1
Parent bin: Protein homeostasis > ubiquitin-proteasome system > ubiquitin-fold protein conjugation > Cullin-based ubiquitylation complexes > CUL4-DDB1 E3 ubiquitin ligase complexes > substrate adaptor activities
